One subsystem of EMBL GEMs Micrococcus lylae NBRC 15355, a genome-scale metabolic model of Micrococcus lylae NBRC 15355: 94 reactions and 84 genes.
The model file names no subsystems; reactions are grouped by the subsystem or pathway that their identifiers have in BiGG, VMH, KEGG or MetaCyc, so a group may be only a fragment of its pathway.

- Chorismate + L-Glutamine → 4-amino-4-deoxychorismate + L-Glutamate in the cytosol. 4-amino-4-deoxychorismate synthase (EC 2.6.1.85), no gene assigned.
- 4-amino-4-deoxychorismate → 4-Aminobenzoate + H+ + Pyruvate in the cytosol. 4-aminobenzoate synthase (EC 4.1.3.38), encoded by WP_082739641.1 or WP_082739680.1.
- 4-Aminobenzoate + 6-hydroxymethyl-dihydropterin pyrophosphate → Dihydropteroate + Diphosphate in the cytosol. Dihydropteroate synthase (EC 2.5.1.15), encoded by WP_067190049.1 or WP_082740014.1.
- ATP + Dihydropteroate + L-Glutamate → ADP + 7,8-Dihydrofolate + H+ + Phosphate in the cytosol. Dihydrofolate synthase (EC 6.3.2.17), encoded by WP_067190240.1.
- 7,8-Dihydrofolate + H+ + NADPH ⇌ NADP+ + 5,6,7,8-Tetrahydrofolate in the cytosol. Dihydrofolate reductase (EC 1.5.1.3), encoded by WP_067188586.1.
- Glyceraldehyde 3-phosphate + H+ + Pyruvate → CO2 + 1-deoxy-D-xylulose 5-phosphate in the cytosol. 1-deoxy-D-xylulose 5-phosphate synthase (EC 2.2.1.7), encoded by WP_082739991.1.
- 1-deoxy-D-xylulose 5-phosphate + H+ + NADPH → 2-C-methyl-D-erythritol 4-phosphate + NADP+ in the cytosol. 1-deoxy-D-xylulose reductoisomerase (EC 1.1.1.267), encoded by WP_067189806.1.
- 2-C-methyl-D-erythritol 4-phosphate + CTP + H+ → 4-(cytidine 5'-diphospho)-2-C-methyl-D-erythritol + Diphosphate in the cytosol. 2-C-methyl-D-erythritol 4-phosphate cytidylyltransferase (EC 2.7.7.60), encoded by WP_082740031.1.
- 4-(cytidine 5'-diphospho)-2-C-methyl-D-erythritol + ATP → 2-phospho-4-(cytidine 5'-diphospho)-2-C-methyl-D-erythritol + ADP + H+ in the cytosol. 4-(cytidine 5'-diphospho)-2-C-methyl-D-erythritol kinase (EC 2.7.1.148), encoded by WP_067188172.1.
- 2-phospho-4-(cytidine 5'-diphospho)-2-C-methyl-D-erythritol → 2-C-methyl-D-erythritol 2,4-cyclodiphosphate + CMP in the cytosol. 2-C-methyl-D-erythritol 2,4-cyclodiphosphate synthase (EC 4.6.1.12), encoded by WP_067191345.1.
- 2-C-methyl-D-erythritol 2,4-cyclodiphosphate + NADH → 1-hydroxy-2-methyl-2-(E)-butenyl 4-diphosphate + H2O + NAD+ in the cytosol. 2C-methyl-D-erythritol 2,4 cyclodiphosphate dehydratase, encoded by WP_067189808.1.
- H+ + 1-hydroxy-2-methyl-2-(E)-butenyl 4-diphosphate + NADH → Dimethylallyl diphosphate + H2O + NAD+ in the cytosol. 1-hydroxy-2-methyl-2-(E)-butenyl 4-diphosphate reductase (dmpp) (EC 1.17.1.2), encoded by WP_067188919.1 or WP_067191767.1.
- Dimethylallyl diphosphate + Isopentenyl diphosphate → Geranyl diphosphate + Diphosphate in the cytosol. Dimethylallyltranstransferase (EC 2.5.1.1), encoded by WP_067188555.1 or WP_067188698.1.
- Geranyl diphosphate + Isopentenyl diphosphate → Farnesyl diphosphate + Diphosphate in the cytosol. Geranyltranstransferase (EC 2.5.1.10), encoded by WP_067188112.1 or WP_067188555.1 or WP_067188698.1.
- Farnesyl diphosphate + 5 Isopentenyl diphosphate → All-trans-Octaprenyl diphosphate + 5 Diphosphate in the cytosol. Octaprenyl pyrophosphate synthase (EC 2.5.1.90), encoded by WP_067188555.1.
- 1,4-Dihydroxy-2-naphthoate + All-trans-Octaprenyl diphosphate → 2-Demethylmenaquinone 8 + CO2 + H+ + Diphosphate in the cytosol. 1,4-dihydroxy-2-naphthoate octaprenyltransferase, encoded by WP_067191485.1.
- Isopentenyl diphosphate ⇌ Dimethylallyl diphosphate in the cytosol. Isopentenyl-diphosphate D-isomerase (EC 5.3.3.2), encoded by WP_082739819.1.
- H+ + 1-hydroxy-2-methyl-2-(E)-butenyl 4-diphosphate + NADH → H2O + Isopentenyl diphosphate + NAD+ in the cytosol. 1-hydroxy-2-methyl-2-(E)-butenyl 4-diphosphate reductase (ipdp) (EC 1.17.1.2), encoded by WP_067188919.1 or WP_067191767.1.
- ATP + L-Cysteine + 1-deoxy-D-xylulose 5-phosphate + L-Tyrosine → 4-Methyl-5-(2-phosphoethyl)-thiazole + L-Alanine + AMP + CO2 + H+ + H2O + Diphosphate + 4-Hydroxy-benzyl alcohol in the cytosol. Thiazole phosphate synthesis, encoded by WP_082739573.1 or WP_082739574.1.
- 2-Methyl-4-amino-5-hydroxymethylpyrimidine diphosphate + 4-Methyl-5-(2-phosphoethyl)-thiazole + H+ → Diphosphate + Thiamin monophosphate in the cytosol. Thiamine-phosphate diphosphorylase (EC 2.5.1.3), encoded by WP_067189166.1 or WP_082739572.1.
- ATP + Thiamin monophosphate → ADP + Thiamine diphosphate in the cytosol. Thiamine-phosphate kinase (EC 2.7.4.16), encoded by WP_067188766.1.
- 2-Oxoglutarate + H+ + Thiamine diphosphate → CO2 + Succinate semialdehyde-thiamin diphosphate anion in the cytosol. 2-oxoglutarate decarboxylase (EC 4.1.1.71), encoded by WP_067188592.1.
- Isochorismate + Succinate semialdehyde-thiamin diphosphate anion → 2-Succinyl-6-hydroxy-2,4-cyclohexadiene-1-carboxylate + Pyruvate + Thiamine diphosphate in the cytosol. 2-succinyl-6-hydroxy-2,4-cyclohexadiene 1-carboxylate synthase, encoded by WP_067188592.1.
- 2-Succinyl-6-hydroxy-2,4-cyclohexadiene-1-carboxylate → H2O + O-Succinylbenzoate in the cytosol. O-succinylbenzoate-CoA synthase (EC 4.2.1.113), encoded by WP_067188557.1.
- ATP + CoA + O-Succinylbenzoate → AMP + Diphosphate + O-Succinylbenzoyl-CoA in the cytosol. O-succinylbenzoate-CoA ligase (EC 6.2.1.26), encoded by WP_067191490.1.
- O-Succinylbenzoyl-CoA → CoA + 1,4-Dihydroxy-2-naphthoate in the cytosol. Naphthoate synthase (EC 4.1.3.36), encoded by WP_067191495.1.
- 2 H2O + Thiamine diphosphate → H+ + 2 Phosphate + Thiamin in the cytosol. Acidphosphatase (EC 3.1.3.2), no gene assigned.
- ATP + L-Glutamate + TRNA (Glu) → AMP + L-Glutamyl-tRNA(Glu) + Diphosphate in the cytosol. Glutamyl-tRNA synthetase (EC 6.1.1.24), encoded by WP_067189290.1.
- L-Glutamyl-tRNA(Glu) + H+ + NADPH → L-Glutamate 1-semialdehyde + NADP+ + TRNA (Glu) in the cytosol. Glutamyl-tRNA reductase (EC 1.2.1.70), encoded by WP_067189086.1.
- L-Glutamate 1-semialdehyde ⇌ 5-Amino-4-oxopentanoate in the cytosol. Glutamate-1-semialdehyde aminotransferase (EC 5.4.3.8), encoded by WP_067189064.1.
- 2 5-Amino-4-oxopentanoate → H+ + 2 H2O + Porphobilinogen in the cytosol. Porphobilinogen synthase (EC 4.2.1.24), encoded by WP_067189062.1.
- H2O + 4 Porphobilinogen → Hydroxymethylbilane + 4 Ammonium in the cytosol. Hydroxymethylbilane synthase (EC 4.3.1.8), encoded by WP_067189052.1.
- Hydroxymethylbilane → H2O + Uroporphyrinogen III in the cytosol. Uroporphyrinogen-III synthase (EC 4.2.1.75), no gene assigned.
- 4 H+ + Uroporphyrinogen III → 4 CO2 + Coproporphyrinogen III in the cytosol. Uroporphyrinogen decarboxylase (uroporphyrinogen III) (EC 4.1.1.37), encoded by WP_067189048.1.
- Coproporphyrinogen III + 2 H+ + O2 → 2 CO2 + 2 H2O + Protoporphyrinogen IX in the cytosol. Coproporphyrinogen oxidase (O2 required) (EC 1.3.3.3), encoded by WP_067191617.1.
- 1.5 O2 + Protoporphyrinogen IX → 3 H2O + Protoporphyrin in the cytosol. Protoporphyrinogen oxidase (aerobic) (EC 1.3.3.4), encoded by WP_082739542.1 or WP_082739580.1.
- Fe2+ + Protoporphyrin → 2 H+ + Protoheme in the cytosol. Ferrochelatase (EC 4.99.1.1), encoded by WP_067189050.1.
- L-Glutamate + 2-Oxo-3-hydroxy-4-phosphobutanoate ⇌ 2-Oxoglutarate + O-Phospho-4-hydroxy-L-threonine in the cytosol. O-Phospho-4-hydroxy-L-threonine:2-oxoglutarate aminotransferase (EC 2.6.1.52), encoded by WP_067190883.1.
- H2O + O-Phospho-4-hydroxy-L-threonine → 4-Hydroxy-L-threonine + Phosphate in the cytosol. 4-Hydroxy-L-threonine synthase (EC 4.2.3.1), encoded by WP_067189174.1.
- 4-Hydroxy-L-threonine + ATP → ADP + H+ + O-Phospho-4-hydroxy-L-threonine in the cytosol. 4-Hydroxy-L-threonine kinase (EC 2.7.1), no gene assigned.
- 2-Demethylmenaquinol 8 + S-Adenosyl-L-methionine → S-Adenosyl-L-homocysteine + H+ + Menaquinol 8 in the cytosol. S-adenosylmethione:2-demthylmenaquinole methyltransferase (menaquinone 8) (EC 2.1.1.163), encoded by WP_067190009.1.
- 5-amino-1-(5-phospho-D-ribosyl)imidazole + H2O → 4-Amino-2-methyl-5-phosphomethylpyrimidine + 2 Formate + 4 H+ in the cytosol. 4-amino-2-methyl-5-phosphomethylpyrimidine synthetase, encoded by WP_067189164.1.
- 4-Amino-2-methyl-5-phosphomethylpyrimidine + ATP → 2-Methyl-4-amino-5-hydroxymethylpyrimidine diphosphate + ADP in the cytosol. Phosphomethylpyrimidine kinase (EC 2.7.4.7), encoded by WP_067190760.1 or WP_082739572.1.
- 5-amino-1-(5-phospho-D-ribosyl)imidazole + H2O + NAD+ → 4-Amino-2-methyl-5-phosphomethylpyrimidine + 2 Formate + 3 H+ + NADH in the cytosol. 4-amino-2-methyl-5-phosphomethylpyrimidine synthetase, encoded by WP_067189164.1.
- 5-Amino-6-(5'-phosphoribosylamino)uracil + H+ + NADPH → 5-Amino-6-(5'-phosphoribitylamino)uracil + NADP+ in the cytosol. 5-amino-6-(5-phosphoribosylamino)uracil reductase (EC 1.1.1.193), encoded by WP_082740012.1.
- 5-Amino-6-(5'-phosphoribitylamino)uracil + H2O → 4-(1-D-Ribitylamino)-5-aminouracil + Phosphate in the cytosol. Pyrimidine phosphatase (EC 3.1.3.-), no gene assigned.
- 4-(1-D-Ribitylamino)-5-aminouracil + 3,4-dihydroxy-2-butanone 4-phosphate → 6,7-Dimethyl-8-(1-D-ribityl)lumazine + 2 H2O + Phosphate in the cytosol. Riboflavin synthase (EC 2.5.1.78), encoded by WP_067188890.1 and WP_082739530.1.
- 2 6,7-Dimethyl-8-(1-D-ribityl)lumazine → 4-(1-D-Ribitylamino)-5-aminouracil + Riboflavin in the cytosol. Riboflavin synthase (EC 2.5.1.9), encoded by WP_067188890.1 or (WP_067188890.1 and WP_082739530.1).
- ATP + Riboflavin → ADP + FMN + H+ in the cytosol. Riboflavin kinase (EC 2.7.1.26), encoded by WP_067189824.1 or WP_067190559.1.
- ATP + FMN + H+ → FAD + Diphosphate in the cytosol. FMN adenylyltransferase (EC 2.7.7.2), encoded by WP_067189824.1.
- FMN + H+ + NADPH → Reduced FMN + NADP+ in the cytosol. FMN reductase (EC 1.5.1.39), encoded by WP_082739725.1.
- L-Aspartate + H+ → Beta-Alanine + CO2 in the cytosol. Aspartate 1-decarboxylase (EC 4.1.1.15), encoded by WP_067190119.1 or WP_067192421.1.
- Beta-Alanine + ATP + (R)-Pantoate → AMP + H+ + (R)-Pantothenate + Diphosphate in the cytosol. Pantothenate synthase (EC 6.3.2.1), encoded by WP_067190069.1.
- ATP + (R)-Pantothenate → D-4'-Phosphopantothenate + ADP + H+ in the cytosol. Pantothenate kinase (EC 2.7.1.33), encoded by WP_082739488.1.
- D-4'-Phosphopantothenate + CTP + L-Cysteine → N-((R)-4-Phosphopantothenoyl)-L-cysteine + CMP + H+ + Diphosphate in the cytosol. Phosphopantothenate-cysteine ligase (EC 6.3.2.5), encoded by WP_067189484.1.
- N-((R)-4-Phosphopantothenoyl)-L-cysteine + H+ → CO2 + Pantetheine 4'-phosphate in the cytosol. Phosphopantothenoylcysteine decarboxylase (EC 4.1.1.36), encoded by WP_067189484.1.
- ATP + H+ + Pantetheine 4'-phosphate → Dephospho-CoA + Diphosphate in the cytosol. Pantetheine-phosphate adenylyltransferase (EC 2.7.7.3), encoded by WP_067188748.1.
- ATP + Dephospho-CoA → ADP + CoA + H+ in the cytosol. Dephospho-CoA kinase (EC 2.7.1.24), encoded by WP_082739533.1.
- L-Aspartate + Ubiquinone-8 → H+ + Iminoaspartate + Ubiquinol-8 in the cytosol. L-aspartate oxidase, no gene assigned.
- Dihydroxyacetone phosphate + Iminoaspartate → 2 H2O + Phosphate + Quinolinate in the cytosol. Quinolinate synthase (EC 2.5.1.72), encoded by WP_067189343.1.
- 2 H+ + 5-Phospho-alpha-D-ribose 1-diphosphate + Quinolinate → CO2 + Nicotinate D-ribonucleotide + Diphosphate in the cytosol. Nicotinate-nucleotide diphosphorylase (carboxylating) (EC 2.4.2.19), encoded by WP_082739622.1.
- Dethiobiotin + 2 Sulfur ⇌ Biotin + Hydrogen sulfide in the cytosol. Biotin synthase (EC 2.8.1.6), encoded by WP_067191799.1.
- D-Ribulose 5-phosphate → 3,4-dihydroxy-2-butanone 4-phosphate + Formate + H+ in the cytosol. 3,4-Dihydroxy-2-butanone-4-phosphate synthase (EC 4.1.99.12), no gene assigned.
- D-Erythrose 4-phosphate + H2O + NAD+ ⇌ 4-Phospho-D-erythronate + 2 H+ + NADH in the cytosol. Erythrose 4-phosphate dehydrogenase (EC 1.2.1.72), no gene assigned.
- 4-Phospho-D-erythronate + NAD+ ⇌ H+ + NADH + 2-Oxo-3-hydroxy-4-phosphobutanoate in the cytosol. Erythronate 4-phosphate (4per) dehydrogenase (EC 1.1.1.290), no gene assigned.
- Oxidized glutathione + H+ + NADPH ⇌ 2 Reduced glutathione + NADP+ in the cytosol. Glutathione oxidoreductase (EC 1.8.1.7), encoded by WP_067188712.1.
- GTP + H2O → 2-Amino-4-hydroxy-6-(erythro-1,2,3-trihydroxypropyl)dihydropteridine triphosphate + Formate + H+ in the cytosol. GTP cyclohydrolase I (EC 3.5.4.16), encoded by WP_067190102.1.
- 2-Amino-4-hydroxy-6-(erythro-1,2,3-trihydroxypropyl)dihydropteridine triphosphate + H2O → Dihydroneopterin monophosphate + H+ + Diphosphate in the cytosol. Dihydroneopterin triphosphate pyrophosphatase (EC 3.6.1.67), encoded by WP_067190323.1 or WP_067191886.1 or WP_067192041.1.
- Dihydroneopterin monophosphate + H2O → Dihydroneopterin + Phosphate in the cytosol. Dihydroneopterin monophosphate dephosphorylase (EC 3.6.1.-), encoded by WP_067190323.1 or WP_067190398.1 or WP_067191748.1 or WP_067192041.1.
- Dihydroneopterin ⇌ 6-hydroxymethyl dihydropterin + Glycolaldehyde in the cytosol. Dihydroneopterin aldolase reversible (EC 4.1.2.25), encoded by WP_082739745.1.
- 6-hydroxymethyl dihydropterin + ATP → 6-hydroxymethyl-dihydropterin pyrophosphate + AMP + H+ in the cytosol. 6-hydroxymethyl-dihydropterin pyrophosphokinase (EC 2.7.6.3), encoded by WP_082739746.1.
- ATP + GTP → AMP + Guanosine 3'-diphosphate 5'-triphosphate + H+ in the cytosol. GTP diphosphokinase (EC 2.7.6.5), encoded by WP_082739637.1 or WP_082739737.1 or WP_082740069.1.
- Guanosine 3'-diphosphate 5'-triphosphate + H2O → GTP + Diphosphate in the cytosol. Guanosine 3'-diphosphate 5'-triphosphate 3'-diphosphatase (EC 3.1.7.2), encoded by WP_067188079.1.
- Guanosine 3'-diphosphate 5'-triphosphate + H2O → H+ + Phosphate + Guanosine 3',5'-bis(diphosphate) in the cytosol. Guanosine-5'-triphosphate,3'-diphosphate diphosphatase (EC 3.6.1.40), encoded by WP_067188085.1.
- H2O + Guanosine 3',5'-bis(diphosphate) → GDP + Diphosphate in the cytosol. Guanosine-3',5'-bis(diphosphate) 3'-diphosphatase (EC 3.1.7.2), encoded by WP_067188079.1.
- 4-Methyl-5-(2-hydroxyethyl)-thiazole + ATP → 4-Methyl-5-(2-phosphoethyl)-thiazole + ADP + H+ in the cytosol. Hydroxyethylthiazole kinase (EC 2.7.1.50), no gene assigned.
- 4-Amino-5-hydroxymethyl-2-methylpyrimidine + ATP → 4-Amino-2-methyl-5-phosphomethylpyrimidine + ADP + H+ in the cytosol. Hydroxymethylpyrimidine kinase (ATP) (EC 2.7.1.49), encoded by WP_067190760.1 or WP_082739572.1.
- Chorismate ⇌ Isochorismate in the cytosol. Isochorismate synthase (EC 5.4.4.2), encoded by WP_067190672.1.
- H2O + Isochorismate → 2,3-Dihydro-2,3-dihydroxybenzoate + Pyruvate in the cytosol. Isochorismatase (EC 3.3.2.1), no gene assigned.
- 2,3-Dihydro-2,3-dihydroxybenzoate + NAD+ ⇌ 2,3-Dihydroxybenzoate + H+ + NADH in the cytosol. 2,3-dihydro-2,3-dihydroxybenzoate dehydrogenase (EC 1.3.1.28), encoded by WP_067189717.1.
- 2,3-Dihydroxybenzoate + ATP + H+ → (2,3-Dihydroxybenzoyl)adenylate + Diphosphate in the cytosol. 2,3-dihydroxybenzoate adenylate synthase (EC 2.7.7.58), no gene assigned.
- 3 (2,3-Dihydroxybenzoyl)adenylate + 3 L-seryl-AMP → 6 AMP + Enterochelin + 6 H+ in the cytosol. Enterochelin synthase, no gene assigned.
- 3-Methyl-2-oxobutanoate + H2O + 5,10-Methylenetetrahydrofolate → 2-Dehydropantoate + 5,6,7,8-Tetrahydrofolate in the cytosol. 3-methyl-2-oxobutanoate hydroxymethyltransferase (EC 2.1.2.11), encoded by WP_082739509.1.
- 2-Dehydropantoate + H+ + NADPH → NADP+ + (R)-Pantoate in the cytosol. 2-dehydropantoate 2-reductase (EC 1.1.1.169), encoded by WP_067188789.1.
- H2O + NAD+ → AMP + 2 H+ + NMN in the cytosol. NAD diphosphatase (EC 3.6.1.9), encoded by WP_082739481.1.
- H2O + NMN → H+ + Nicotinamide + Alpha-D-Ribose 5-phosphate in the cytosol. NMN nucleosidase (EC 3.2.2.14), no gene assigned.
- H2O + Nicotinamide → Nicotinate + Ammonium in the cytosol. Nicotinamidase (EC 3.5.1.19), encoded by WP_067188825.1.
- ATP + NAD+ → ADP + H+ + NADP+ in the cytosol. NAD kinase (EC 2.7.1.23), encoded by WP_067191109.1.
- ATP + Deamino-NAD+ + Ammonium → AMP + H+ + NAD+ + Diphosphate in the cytosol. NAD synthase (nh3) (EC 6.3.1.5), encoded by WP_067191511.1.
- ATP + H+ + L-Serine ⇌ Diphosphate + L-seryl-AMP in the cytosol. (L-seryl)adenylate synthase, encoded by WP_067191256.1.
- H2O + Pyridoxine 5'-phosphate → Phosphate + Pyridoxine in the cytosol. Pyridoxine 5-phosphate phosphatase (EC 3.1.3.74), encoded by WP_067191451.1.
- ATP + Pyridoxine → ADP + H+ + Pyridoxine 5'-phosphate in the cytosol. Pyridoxine kinase (EC 2.7.1.35), no gene assigned.
- ATP + Pyridoxal → ADP + H+ + Pyridoxal 5'-phosphate in the cytosol. Pyridoxal kinase (EC 2.7.1.35), no gene assigned.
- H2O + Pyridoxal 5'-phosphate → Phosphate + Pyridoxal in the cytosol. Pyridoxal 5-phosphate phosphatase (EC 3.1.3.74), encoded by WP_067191451.1 or WP_067191710.1.

Genes: WP_067189174.1, WP_082739641.1, WP_082739680.1, WP_067190009.1, WP_067189164.1, WP_082740012.1, WP_067190119.1, WP_067192421.1, WP_067191799.1, WP_067188172.1, WP_067191617.1, WP_067189717.1, WP_067188586.1, WP_067190240.1, WP_067191485.1, WP_082739745.1, WP_067190049.1, WP_082740014.1, WP_067188555.1, WP_067188698.1, WP_067188919.1, WP_067191767.1, WP_067190323.1, WP_067190398.1, WP_067191748.1, WP_067192041.1, WP_067191886.1, WP_082739533.1, WP_067188789.1, WP_067189806.1, WP_082739991.1, WP_067189050.1, WP_067189824.1, WP_082739725.1, WP_067189064.1, WP_067188079.1, WP_067189086.1, WP_067189290.1, WP_067188112.1, WP_067188712.1, WP_067190102.1, WP_067188085.1, WP_082739637.1, WP_082739737.1, WP_082740069.1, WP_067189052.1, WP_067190760.1, WP_082739572.1, WP_082739746.1, WP_067190672.1, WP_082739819.1, WP_067189808.1, WP_067191345.1, WP_082740031.1, WP_082739509.1, WP_082739481.1, WP_067191109.1, WP_067191511.1, WP_067188825.1, WP_082739622.1, WP_067191495.1, WP_067190883.1, WP_067188592.1, WP_067190069.1, WP_067191451.1, WP_082739488.1, WP_067189062.1, WP_067189484.1, WP_082739542.1, WP_082739580.1, WP_067188748.1, WP_067191710.1, WP_067189343.1, WP_067190559.1, WP_067188890.1, WP_082739530.1, WP_067191256.1, WP_067191490.1, WP_067188557.1, WP_082739573.1, WP_082739574.1, WP_067188766.1, WP_067189166.1, WP_067189048.1

Subsystem: Cofactor and Prosthetic Group Biosynthesis